Organism: Sphingobium subterraneum. Proteins placed by automatic annotation (unreviewed entries).

Sub-pathway: CoA from (R)-pantothenate
Step 1 of 5: pantothenate kinase (EC 2.7.1.33). Genes: coaX (FHS92_000357, A0A841IWK3)
  (R)-pantothenate + ATP = (R)-4'-phosphopantothenate + ADP + H(+) [RHEA:16373]
Step 3 of 5: phosphopantothenoylcysteine decarboxylase (EC 4.1.1.36); phosphopantothenate--cysteine ligase (CTP) (EC 6.3.2.5). Genes: coaBC (FHS92_002053, A0A841J0T6)
  N-[(R)-4-phosphopantothenoyl]-L-cysteine + H(+) = (R)-4'-phosphopantetheine + CO2 [RHEA:16793]
  (R)-4'-phosphopantothenate + L-cysteine + CTP = N-[(R)-4-phosphopantothenoyl]-L-cysteine + CMP + diphosphate + H(+) [RHEA:19397]
Step 4 of 5: pantetheine-phosphate adenylyltransferase (EC 2.7.7.3). Genes: coaD (FHS92_002583, A0A841J2D6)
  (R)-4'-phosphopantetheine + ATP + H(+) = 3'-dephospho-CoA + diphosphate [RHEA:19801]
Step 5 of 5: dephospho-CoA kinase (EC 2.7.1.24). Genes: coaE (FHS92_001817, A0A841J6C5)
  3'-dephospho-CoA + ATP = ADP + CoA + H(+) [RHEA:18245]

Pathway: coenzyme A biosynthesis (cofactor biosynthesis) in Sphingobium subterraneum.
